Organism: Oryza sativa Japonica Group
Source: PlantRegMap
Method: promoter motif matches that lie in conserved elements or pass the FunTFBS conservation filter

Targets with a functional binding site (FunTFBS) (25):
LOC_Os01g16910, LOC_Os01g48830, LOC_Os01g60020, LOC_Os01g69130, LOC_Os01g72150, LOC_Os01g73662, LOC_Os02g04130, LOC_Os02g50390, LOC_Os03g22770, LOC_Os05g26660, LOC_Os05g39830, LOC_Os05g51130, LOC_Os06g07140, LOC_Os06g39470, LOC_Os06g50410, LOC_Os06g50659, LOC_Os06g50809, LOC_Os07g01520, LOC_Os07g47310, LOC_Os10g26050, LOC_Os10g42710, LOC_Os11g04290, LOC_Os12g03050, LOC_Os12g04100, LOC_Os12g13800

Targets with a motif in a conserved element (93):
LOC_Os01g04270, LOC_Os01g07870, LOC_Os01g43540, LOC_Os01g43740, LOC_Os01g45250, LOC_Os01g45360, LOC_Os01g45600, LOC_Os01g58350, LOC_Os01g73960, LOC_Os02g04640, LOC_Os02g08330, LOC_Os02g10040, LOC_Os02g34870, LOC_Os02g36880, LOC_Os02g41890, LOC_Os02g42290, LOC_Os02g44108, LOC_Os02g50400, LOC_Os03g11470, LOC_Os03g12510, LOC_Os03g12520, LOC_Os03g15440, LOC_Os03g16400, LOC_Os03g36300, LOC_Os03g36310,
LOC_Os03g39670, LOC_Os03g50410, LOC_Os03g53440, LOC_Os03g53990, LOC_Os04g01790, LOC_Os04g09690, LOC_Os04g14920, LOC_Os04g16804, LOC_Os04g18100, LOC_Os04g30760, LOC_Os04g46360, LOC_Os04g51370, LOC_Os04g58890, LOC_Os05g18100, LOC_Os05g25690, LOC_Os05g32830, LOC_Os05g32860, LOC_Os05g39240, LOC_Os05g41430, LOC_Os05g45050, LOC_Os05g48840, LOC_Os05g50000, LOC_Os05g50020, LOC_Os06g12290, LOC_Os06g27750,
LOC_Os06g30960, LOC_Os06g34610, LOC_Os06g36060, LOC_Os06g39240, LOC_Os06g41780, LOC_Os06g43750, LOC_Os06g45240, LOC_Os06g46435, LOC_Os06g47120, LOC_Os06g47130, LOC_Os07g07050, LOC_Os07g07850, LOC_Os07g22504, LOC_Os07g25006, LOC_Os07g38100, LOC_Os07g44740, LOC_Os07g45420, LOC_Os08g06290, LOC_Os08g08420, LOC_Os08g11200, LOC_Os08g15252, LOC_Os08g19370, LOC_Os08g19374, LOC_Os08g19640, LOC_Os08g41890,
LOC_Os09g06499, LOC_Os09g06690, LOC_Os09g20760, LOC_Os09g22120, LOC_Os09g34030, LOC_Os09g39720, LOC_Os10g21366, LOC_Os11g03370, LOC_Os11g05750, LOC_Os11g05930, LOC_Os11g22750, LOC_Os11g30290, LOC_Os11g32800, LOC_Os11g47470, LOC_Os12g12850, LOC_Os12g14900, LOC_Os12g33956, LOC_Os12g34012

Regulon: LOC_Os09g32040 targets
Family: NAC
